Organism: Miscanthus sinensis
Source: MapMan bin assignment (PLAZA 5.0)

Genes assigned to this bin (3):
- Misin02G230300
- Misin04G357300
- MisinT454300

MapMan bin: DNA damage response > nucleotide excision repair (NER) > global genome nucleotide excision repair (GG-NER) > multifunctional centrin (CEN1/2)
Identifier: 14.6.1.1
Parent bin: DNA damage response > nucleotide excision repair (NER) > global genome nucleotide excision repair (GG-NER)
